A KEGG organism pathway
Organism: Plasmodium knowlesi (Eukaryotes > Protists > Alveolates > Apicomplexans)
Genes are placed on KEGG's reference pathway by orthology. The organism may not use every step.

Interactions and regulation (reference wiring, genes placed by orthology)
PKNH_0916500 activates PKNH_1465800.

Genes
PKNH_1465800 (7323647): actin I, putative [K05692]
PKNH_0514200 (7319373): alpha-tubulin II, putative [K07374]
PKNH_0701400 (7319834): alpha tubulin, putative [K07374]
PKNH_0807700 (7320447): tubulin beta chain, fragment [K07375]
PKNH_0214700 (7318714): dynein light chain, putative [K10418]
PKNH_1433100 (7323107): dynein light chain 1, putative [K10418]
PKNH_0829800 (7320267): glycogen synthase kinase 3, putative [K03083; EC 2.7.11.26]
PKNH_0916500 (7320965): actin-related protein 2/3 complex subunit 1, putative [K05757]
PKNH_0911500 (7320700): mitogen-activated protein kinase 2, putative [K04371; EC 2.7.11.24]
PKNH_1334400 (7322861): calcium-dependent protein kinase, putative [K00907; EC 2.7.11.18]

This pathway is IgSF CAM signaling - Plasmodium knowlesi.
KEGG pathway pkn04517
